Organism: Tranquillimonas rosea. Proteins placed by automatic annotation (unreviewed entries).

Member: 4-hydroxybenzoate polyprenyltransferase (EC 2.5.1.39). Genes: ubiA (SAMN04490244_103179, A0A1H9SF49)
  all-trans-octaprenyl diphosphate + 4-hydroxybenzoate = 4-hydroxy-3-(all-trans-octaprenyl)benzoate + diphosphate [RHEA:27782]
Member: 2-methoxy-6-polyprenyl-1,4-benzoquinol methylase (EC 2.1.1.201); demethylmenaquinone methyltransferase (EC 2.1.1.163). Genes: ubiE (SAMN04490244_11839, A0A1H9X5B4)
  a 2-methoxy-6-(all-trans-polyprenyl)benzene-1,4-diol + S-adenosyl-L-methionine = a 5-methoxy-2-methyl-3-(all-trans-polyprenyl)benzene-1,4-diol + S-adenosyl-L-homocysteine + H(+) [RHEA:28286]
  a 2-demethylmenaquinol + S-adenosyl-L-methionine = a menaquinol + S-adenosyl-L-homocysteine + H(+) [RHEA:42640]
Member: 3-demethylubiquinol 3-O-methyltransferase (EC 2.1.1.64); 2-polyprenyl-6-hydroxyphenol methylase (EC 2.1.1.222). Genes: ubiG (SAMN04490244_105292, A0A1H9UHY7)
  a 3-demethylubiquinol + S-adenosyl-L-methionine = a ubiquinol + S-adenosyl-L-homocysteine + H(+) [RHEA:44380]
  a 3-(all-trans-polyprenyl)benzene-1,2-diol + S-adenosyl-L-methionine = a 2-methoxy-6-(all-trans-polyprenyl)phenol + S-adenosyl-L-homocysteine + H(+) [RHEA:31411]
Other members. Genes: SAMN04490244_109135 (A0A1H9W6U9), SAMN04490244_110135 (A0A1H9WF11), SAMN04490244_11838 (A0A1H9X6K0)

Pathway: ubiquinone biosynthesis (cofactor biosynthesis) in Tranquillimonas rosea.
